MapMan bin: Carbohydrate metabolism > sucrose metabolism > biosynthesis > cytosolic triose-phosphate isomerase
Species: Durio zibethinus
Database: MapMan bin assignment (PLAZA 5.0)
Identifier: 3.1.2.1
Parent bin: Carbohydrate metabolism > sucrose metabolism > biosynthesis

Genes assigned to this bin (3):
- Duzib106G1960
- Duzib150G0224
- Duzib170G0187
